Phytohormone action > brassinosteroid > perception and signal transduction > receptor complex
Setaria italica, MapMan bin assignment (PLAZA 5.0)

Identifier: 11.3.2.1
Parent bin: Phytohormone action > brassinosteroid > perception and signal transduction
Child terms with annotated genes: Phytohormone action > brassinosteroid > perception and signal transduction > receptor complex > receptor protein kinase (BRI/BRL) (3); Phytohormone action > brassinosteroid > perception and signal transduction > receptor complex > co-receptor protein kinase (BAK/SERK) (3); Phytohormone action > brassinosteroid > perception and signal transduction > receptor complex > receptor kinase inhibitor (BKI) (2); Phytohormone action > brassinosteroid > perception and signal transduction > receptor complex > signalling protein kinase (BSK) (5)

Phytohormone action > brassinosteroid > perception and signal transduction > receptor complex > receptor protein kinase (BRI/BRL) (3):
Seita.2G165600, Seita.6G117300, Seita.9G296000

Phytohormone action > brassinosteroid > perception and signal transduction > receptor complex > co-receptor protein kinase (BAK/SERK) (3):
- Seita.1G206600
- Seita.6G045800
- Seita.7G122300

Phytohormone action > brassinosteroid > perception and signal transduction > receptor complex > receptor kinase inhibitor (BKI) (2):
Seita.2G231300 Seita.6G182000

Phytohormone action > brassinosteroid > perception and signal transduction > receptor complex > signalling protein kinase (BSK) (5):
- Seita.9G551300
- Seita.9G339200
- Seita.9G029000
- Seita.9G314200
- Seita.3G009600
